A KEGG organism pathway
Organism: Bacillus licheniformis ATCC 14580 (Prokaryotes > Bacteria > Bacilli > Bacillus)
Genes are placed on KEGG's reference pathway by orthology. The organism may not use every step.

[Reaction sequence 1]
(1) D-Ribulose 5-phosphate + Formaldehyde <=> D-arabino-Hex-3-ulose 6-phosphate (R05338, EC 4.1.2.43). Catalysed by 3-hexulose-6-phosphate synthase: hxlA (BL02045).
(2) D-arabino-Hex-3-ulose 6-phosphate <=> D-Fructose 6-phosphate (R05339, EC 5.3.1.27). Catalysed by 6-phospho-3-hexuloisomerase: hxlB (BL02046).
(3) D-Fructose 6-phosphate => D-Fructose 1,6-bisphosphate. ATP + D-Fructose 6-phosphate <=> ADP + D-Fructose 1,6-bisphosphate (R00756, EC 2.7.1.11). Catalysed by 6-phosphofructokinase 1: pfkA (BL00403).
(4) D-Fructose 1,6-bisphosphate <=> D-Glyceraldehyde 3-phosphate. D-Fructose 1,6-bisphosphate <=> Glycerone phosphate + D-Glyceraldehyde 3-phosphate (R01068, EC 4.1.2.13). Catalysed by fructose-bisphosphate aldolase, class II: fbaA (BL03969).

[Reaction sequence 2]
(1) 3-Phospho-D-glycerate => 3-Phosphonooxypyruvate. 3-Phospho-D-glycerate + NAD+ <=> 3-Phosphonooxypyruvate + NADH + H+ (R01513, EC 1.1.1.95). Catalysed by D-3-phosphoglycerate dehydrogenase / 2-oxoglutarate reductase: serA (BL00647).
(2) 3-Phosphonooxypyruvate => O-Phospho-L-serine. O-Phospho-L-serine + 2-Oxoglutarate <=> 3-Phosphonooxypyruvate + L-Glutamate (R04173, EC 2.6.1.52). Catalysed by phosphoserine aminotransferase: serC (BL05093).
(3) O-Phospho-L-serine => L-Serine. O-Phospho-L-serine + H2O <=> L-Serine + Orthophosphate (R00582, EC 3.1.3.3). Catalysed by phosphoserine phosphatase: ysaA (BL00360).

[Further reactions]
- Glycine => L-Serine. 5,10-Methylenetetrahydrofolate + Glycine + H2O <=> Tetrahydrofolate + L-Serine (R00945, EC 2.1.2.1). Catalysed by glycine hydroxymethyltransferase: glyA (BL03991).
- 2-Phospho-D-glycerate <=> Phosphoenolpyruvate. 2-Phospho-D-glycerate <=> Phosphoenolpyruvate + H2O (R00658, EC 4.2.1.11). Catalysed by enolase 1/2/3: eno (BL03468).
- Oxaloacetate => (S)-Malate. (S)-Malate + NAD+ <=> Oxaloacetate + NADH + H+ (R00342, EC 1.1.1.37). Catalysed by malate dehydrogenase: mdh (BL00397).
- Acetate <=> Acetyl phosphate. ATP + Acetate <=> ADP + Acetyl phosphate (R00315, EC 2.7.2.1). Catalysed by acetate kinase: ackA (BL00419).
- Acetyl phosphate <=> Acetyl-CoA. Acetyl-CoA + Orthophosphate <=> CoA + Acetyl phosphate (R00230, EC 2.3.1.8). Catalysed by phosphate acetyltransferase: pta (BL03905).
- Acetate <=> Acetyl-CoA. ATP + Acetate + CoA <=> AMP + Diphosphate + Acetyl-CoA (R00235, EC 6.2.1.1). Catalysed by acetyl-CoA synthetase: ytcI (BL00550), acsA (BL00440), BL01993.
- Phosphoenolpyruvate => (2R)-O-Phospho-3-sulfolactate. (2R)-O-Phospho-3-sulfolactate <=> Sulfite + Phosphoenolpyruvate (R07476, EC 4.4.1.19). Catalysed by phosphosulfolactate synthase: yitD (BL02005).
- (2R)-3-Sulfolactate => 3-Sulfopyruvate. (2R)-3-Sulfolactate + NAD+ <=> 3-Sulfopyruvate + NADH + H+ (R07136, EC 1.1.1.37). Catalysed by malate dehydrogenase: mdh.
- D-Fructose 1,6-bisphosphate => D-Fructose 6-phosphate. D-Fructose 1,6-bisphosphate + H2O <=> D-Fructose 6-phosphate + Orthophosphate (R00762, EC 3.1.3.11). Catalysed by fructose-1,6-bisphosphatase II: ywjI (BL03972).
- L-Serine => 5,10-Methylenetetrahydromethanopterin. L-Serine + 5,6,7,8-Tetrahydromethanopterin <=> 5,10-Methylenetetrahydromethanopterin + Glycine + H2O (R09099, EC 2.1.2.1). Catalysed by glycine hydroxymethyltransferase: glyA.
- 2-Phospho-D-glycerate <=> 3-Phospho-D-glycerate (R01518, EC 5.4.2.12). Catalysed by 2,3-bisphosphoglycerate-independent phosphoglycerate mutase: pgm (BL03467).
- Formate => CO2. Formate + NAD+ <=> H+ + CO2 + NADH (R00519, EC 1.17.1.9). Catalysed by formate dehydrogenase major subunit: yrhE (BL02109), yjgC (BL05207).
- S-(Hydroxymethyl)glutathione => S-Formylglutathione. S-(Hydroxymethyl)glutathione + NAD+ <=> S-Formylglutathione + NADH + H+ (R06983, EC 1.1.1.284). Catalysed by S-(hydroxymethyl)glutathione dehydrogenase / alcohol dehydrogenase: adhB (BL02473).

Name of this pathway: Methane metabolism - Bacillus licheniformis ATCC 14580
KEGG pathway bli00680
Class: Metabolism > Energy metabolism

[Modules complete in this genome]
- Serine biosynthesis, glycerate-3P => serine (M00020)
- Formaldehyde assimilation, ribulose monophosphate pathway (M00345)
